Organism: Physcomitrium patens
Source: MapMan bin assignment (PLAZA 5.0)

Genes assigned to this bin (1):
- LOC112286934 (sec1 family domain-containing protein MIP3)

MapMan bin: Vesicle trafficking > Golgi-ER retrograde trafficking > vesicle tethering > DSL1 tethering complex > component MIP3
Identifier: 22.2.3.2.4
Parent bin: Vesicle trafficking > Golgi-ER retrograde trafficking > vesicle tethering > DSL1 tethering complex
